One subsystem of Corynebacterium-Pseudopelargi (paromita98/RECONSTRUCTION-OF-GENOME-SCALE-METABOLIC-MODEL), a genome-scale metabolic model of Corynebacterium pseudopelargi: 7 reactions and 9 genes.

- 2 H+ + NADH + beta-Alanine <=> H2O + NAD + 3-Aminopropanal in the cytosol. 3-aminopropanal:NAD+ oxidoreductase (EC 1.2.1.5), encoded by NZ_CP033898_1_149869_148412 or NZ_CP033898_1_1668525_1667101 or NZ_CP033898_1_1733882_1732407 or NZ_CP033898_1_1740714_1742144.
- 2-Oxoglutarate + Putrescine => L-Glutamate + 4-Aminobutanal in the cytosol. putrescine:2-oxoglutarate aminotransferase (EC 2.6.1.82), encoded by NZ_CP033898_1_1314432_1313269.
- 2-Oxoglutarate + 5-Aminopentanoate <=> L-Glutamate + 5-Oxopentanoate in the cytosol. 5-Aminopentanoate:2-oxoglutarate aminotransferase (EC 2.6.1.48), encoded by NZ_CP033898_1_1314441_1313269 or NZ_CP033898_1_650300_651544.
- H2O + NAD + 5-Oxopentanoate <=> 2 H+ + NADH + Glutarate in the cytosol. glutarate-semialdehyde:NAD+ oxidoreductase (EC 1.2.1.20), encoded by NZ_CP033898_1_149872_148388 or NZ_CP033898_1_1668525_1667101 or NZ_CP033898_1_1733882_1732407 or NZ_CP033898_1_1740714_1742144 or NZ_CP033898_1_743720_742254.
- H2O + NAD + 4-Aminobutanal => 2 H+ + NADH + GABA in the cytosol. 4-aminobutanal:NAD+ 1-oxidoreductase (EC 1.2.1.3, 1.1.1.70), encoded by NZ_CP033898_1_149869_148412 or NZ_CP033898_1_1668525_1667101 or NZ_CP033898_1_1733882_1732407 or NZ_CP033898_1_1740714_1742144.
- 4-Aminobutanal <=> H2O + 1-Pyrroline in the cytosol. rxn05118 (EC 2.6.1.82), encoded by NZ_CP033898_1_1314432_1313269.
- 2 H2O + NAD + 1-Pyrroline => 2 H+ + NADH + GABA in the cytosol. 1-pyrroline dehydrogenase (EC 1.2.1.19, 1.5.1.35), encoded by NZ_CP033898_1_149869_148412 or NZ_CP033898_1_1733882_1732407 or NZ_CP033898_1_1740714_1742144.

Genes: NZ_CP033898_1_149869_148412, NZ_CP033898_1_1668525_1667101, NZ_CP033898_1_1733882_1732407, NZ_CP033898_1_1740714_1742144, NZ_CP033898_1_1314432_1313269, NZ_CP033898_1_1314441_1313269, NZ_CP033898_1_650300_651544, NZ_CP033898_1_149872_148388, NZ_CP033898_1_743720_742254

Subsystem: L-lysine degradation X